A KEGG organism pathway
Organism: Aliarcobacter lanthieri (Prokaryotes > Bacteria > Campylobacterota > Aliarcobacter)
Projected from a reference pathway through KEGG orthologs, so not all of it need apply to this organism.

Interactions and regulation (reference wiring, genes placed by orthology):
  Key: -> activation, -| inhibition, => induced expression, =| repressed expression, --- binding, -+- dissociation, ..> indirect effect, -/- lost interaction, ... state change.
  ALANTH_1562 [iscS] -> ALANTH_0255 [TST]
  moaD/ALANTH_2233 [moaD] --- thiFII1/thiFII2/ALANTH_1466 [moeZR]
  moaD/ALANTH_2233 [moaD] -> moaE
  ALANTH_1562 [iscS] -> thiFII1/thiFII2/ALANTH_1466 [moeZR]
  ALANTH_1562 [iscS] -> thiI

Genes:
  ALANTH_1562: NifS/IscS family cysteine desulfurase [K04487; EC 2.8.1.7]
  ALANTH_0255: sulfurtransferase [K01011; EC 2.8.1.1, 2.8.1.2]
  mnmA1 (ALANTH_0519): tRNA U34 2-thiouridylase [K00566; EC 2.8.1.13]
  mnmA2 (ALANTH_0520): tRNA U34 2-thiouridylase [K00566; EC 2.8.1.13]
  moaE (ALANTH_1832): molybdopterin synthase, catalytic subunit [K03635; EC 2.8.1.12]
  moaA (ALANTH_0420): GTP 3',8'-cyclase [K03639; EC 4.1.99.22]
  moaD (ALANTH_1833): molybdopterin synthase, sulfur carrier subunit [K03636]
  ALANTH_2233: ThiS family protein [K03636]
  ALANTH_1466: FeThRed_B, RHOD domain-containing protein [K21147; EC 2.7.7.80, 2.7.7.-, 2.8.1.11, 2.8.1.-]
  thiFII1 (ALANTH_2227): ThiS adenylyltransferase (Rhodanese domain) [K21147; EC 2.7.7.80, 2.7.7.-, 2.8.1.11, 2.8.1.-]
  thiFII2 (ALANTH_2232): ThiS adenylyltransferase (Rhodanese domain) [K21147; EC 2.7.7.80, 2.7.7.-, 2.8.1.11, 2.8.1.-]
  ALANTH_0107: cyclic pyranopterin monophosphate synthase [K03637; EC 4.6.1.17]
  mogA (ALANTH_1223): molybdopterin adenylyltransferase [K03831; EC 2.7.7.75]
  thiI (ALANTH_1500): tRNA uridine 4-sulfurtransferase [K03151; EC 2.8.1.4]
  thiS (ALANTH_0307): thiamine biosynthesis protein [K03154]

The pathway described above: Sulfur relay system - Aliarcobacter lanthieri
KEGG pathway alan04122
Class: Genetic Information Processing > Folding, sorting and degradation
